Pathway: Glycine, serine and threonine metabolism - Mycolicibacterium doricum
KEGG pathway mdr00260
Organism: Mycolicibacterium doricum (Prokaryotes > Bacteria > Actinomycetota > Mycolicibacterium)
Projected from a reference pathway through KEGG orthologs, so not all of it need apply to this organism.
Class: Metabolism > Amino acid metabolism

Threonine biosynthesis, aspartate => homoserine => threonine (module M00018, complete in this genome):
1) L-Aspartate => 4-Phospho-L-aspartate. ATP + L-Aspartate <=> ADP + 4-Phospho-L-aspartate (R00480, EC 2.7.2.4). Catalysed by aspartate kinase: ask (MDOR_34170).
2) 4-Phospho-L-aspartate => L-Aspartate 4-semialdehyde. L-Aspartate 4-semialdehyde + Orthophosphate + NADP+ <=> 4-Phospho-L-aspartate + NADPH + H+ (R02291, EC 1.2.1.11). Catalysed by aspartate-semialdehyde dehydrogenase: asd (MDOR_34160).
3) L-Aspartate 4-semialdehyde <=> L-Homoserine. L-Homoserine + NAD+ <=> L-Aspartate 4-semialdehyde + NADH + H+ (R01773, EC 1.1.1.3). Catalysed by homoserine dehydrogenase: MDOR_27490. Alternatively: L-Homoserine + NADP+ <=> L-Aspartate 4-semialdehyde + NADPH + H+ (R01775, EC 1.1.1.3). Catalysed by homoserine dehydrogenase: MDOR_27490.
4) L-Homoserine => O-Phospho-L-homoserine. ATP + L-Homoserine <=> ADP + O-Phospho-L-homoserine (R01771, EC 2.7.1.39). Catalysed by homoserine kinase: thrB (MDOR_27470).
5) O-Phospho-L-homoserine => L-Threonine. O-Phospho-L-homoserine + H2O <=> L-Threonine + Orthophosphate (R01466, EC 4.2.3.1). Catalysed by threonine synthase: thrC (MDOR_27480).

Serine biosynthesis, glycerate-3P => serine (module M00020, complete in this genome):
1) 3-Phospho-D-glycerate <=> 3-Phosphonooxypyruvate. 3-Phospho-D-glycerate + NAD+ <=> 3-Phosphonooxypyruvate + NADH + H+ (R01513, EC 1.1.1.95). Catalysed by D-3-phosphoglycerate dehydrogenase / 2-oxoglutarate reductase: serA (MDOR_12980).
2) 3-Phosphonooxypyruvate <=> O-Phospho-L-serine. O-Phospho-L-serine + 2-Oxoglutarate <=> 3-Phosphonooxypyruvate + L-Glutamate (R04173, EC 2.6.1.52). Catalysed by phosphoserine aminotransferase: serC (MDOR_31440).
3) O-Phospho-L-serine => L-Serine. O-Phospho-L-serine + H2O <=> L-Serine + Orthophosphate (R00582, EC 3.1.3.3). Catalysed by phosphoserine phosphatase: serB (MDOR_12530).

Glycine cleavage system (module M00621, complete in this genome):
1) Glycine + Lipoylprotein <=> [Protein]-S8-aminomethyldihydrolipoyllysine + CO2 (R03425, EC 1.4.4.2). Catalysed by glycine cleavage system P protein (glycine dehydrogenase): gcvP (MDOR_20800).
2) [Protein]-S8-aminomethyldihydrolipoyllysine + Tetrahydrofolate <=> Dihydrolipoylprotein + 5,10-Methylenetetrahydrofolate + Ammonia (R04125, EC 2.1.2.10). Catalysed by glycine cleavage system T protein (aminomethyltransferase): gcvT (MDOR_24200).
3) Dihydrolipoylprotein => Lipoylprotein. Dihydrolipoylprotein + NAD+ <=> Lipoylprotein + NADH + H+ (R03815, EC 1.8.1.4). Catalysed by dihydrolipoyl dehydrogenase: lpdA (MDOR_03120).
4) From the substrate of step 2: Glycine + Tetrahydrofolate => Ammonia + 5,10-Methylenetetrahydrofolate. Glycine + Tetrahydrofolate + NAD+ <=> 5,10-Methylenetetrahydrofolate + Ammonia + CO2 + NADH + H+ (R01221, EC 1.4.1.27). Catalysed by glycine cleavage system P protein (glycine dehydrogenase): gcvP; dihydrolipoyl dehydrogenase: lpdA; glycine cleavage system T protein (aminomethyltransferase): gcvT; glycine cleavage system H protein: gcvH (MDOR_20850).

Cysteine biosynthesis, homocysteine + serine => cysteine (module M00338, complete in this genome):
1) L-Serine + L-Homocysteine => L-Cystathionine. L-Serine + L-Homocysteine <=> L-Cystathionine + H2O (R01290, EC 4.2.1.22). Catalysed by cystathionine beta-synthase: MDOR_29160.
2) L-Cystathionine <=> L-Cysteine. L-Cystathionine + H2O <=> L-Cysteine + Ammonia + 2-Oxobutanoate (R01001, EC 4.4.1.1). Catalysed by cystathionine gamma-lyase: MDOR_13150.

Further reactions:
- N(gamma)-Acetyldiaminobutyrate => Ectoine. N(gamma)-Acetyldiaminobutyrate <=> H2O + Ectoine (R06979, EC 4.2.1.108). Catalysed by L-ectoine synthase: ectC (MDOR_11250).
- Glycine <=> L-Serine. 5,10-Methylenetetrahydrofolate + Glycine + H2O <=> Tetrahydrofolate + L-Serine (R00945, EC 2.1.2.1). Catalysed by glycine hydroxymethyltransferase: glyA (MDOR_29020).
- L-Serine => Pyruvate. L-Serine <=> Pyruvate + Ammonia (R00220, EC 4.3.1.19). Catalysed by threonine dehydratase: MDOR_20270, ilvA (MDOR_22650).
- Aminoacetone => Methylglyoxal. Aminoacetone + H2O + Oxygen <=> Methylglyoxal + Ammonia + Hydrogen peroxide (R02529, EC 1.4.3.21). Catalysed by primary-amine oxidase: MDOR_13940.
- L-Threonine => 2-Oxobutanoate. L-Threonine <=> 2-Oxobutanoate + Ammonia (R00996, EC 4.3.1.19). Catalysed by threonine dehydratase: MDOR_20270, ilvA.
- L-Serine => L-Cysteine. L-Serine + Hydrogen sulfide <=> L-Cysteine + H2O (R00891, EC 4.2.1.22). Catalysed by cystathionine beta-synthase: MDOR_29160.
- L-Serine => Phosphatidylserine. CDP-diacylglycerol + L-Serine <=> CMP + Phosphatidylserine (R01800, EC 2.7.8.8). Catalysed by CDP-diacylglycerol---serine O-phosphatidyltransferase: MDOR_02870.
- L-Serine => L-Tryptophan. L-Serine + Indoleglycerol phosphate <=> L-Tryptophan + D-Glyceraldehyde 3-phosphate + H2O (R02722, EC 4.2.1.20). Catalysed by tryptophan synthase alpha chain: trpA (MDOR_22330); tryptophan synthase beta chain: trpB (MDOR_22340).
- D-Glycerate => 2-Phospho-D-glycerate. D-Glycerate + ATP <=> 2-Phospho-D-glycerate + ADP (R08572, EC 2.7.1.165). Catalysed by glycerate 2-kinase: MDOR_13950.
- 2-Phospho-D-glycerate <=> 3-Phospho-D-glycerate (R01518, EC 5.4.2.11). Catalysed by 2,3-bisphosphoglycerate-dependent phosphoglycerate mutase: gpmA (MDOR_03400).

Modules complete in this genome:
- Serine biosynthesis, glycerate-3P => serine (M00020)
- Cysteine biosynthesis, homocysteine + serine => cysteine (M00338)
- Threonine biosynthesis, aspartate => homoserine => threonine (M00018)
- Glycine cleavage system (M00621)
